# Galactose metabolism - Thermotoga maritima MSB8
KEGG pathway tmi00052
Organism: Thermotoga maritima MSB8 (Prokaryotes > Bacteria > Thermotogota > Thermotoga)
Derived from the reference map by orthology, which does not show that the pathway is active here.
Class: Metabolism > Carbohydrate metabolism

Galactose degradation, Leloir pathway, galactose => alpha-D-glucose-1P (module M00632, complete in this genome):
Step 1: D-Galactose <=> alpha-D-Galactose (R10619, EC 5.1.3.3). Catalysed by aldose 1-epimerase: THEMA_03315.
Step 2: alpha-D-Galactose => alpha-D-Galactose 1-phosphate. ATP + alpha-D-Galactose <=> ADP + alpha-D-Galactose 1-phosphate (R01092, EC 2.7.1.6). Catalysed by galactokinase: THEMA_08380.
Step 3: alpha-D-Galactose 1-phosphate + UDP-glucose <=> UDP-alpha-D-galactose + D-Glucose 1-phosphate. UDP-glucose + alpha-D-Galactose 1-phosphate <=> D-Glucose 1-phosphate + UDP-alpha-D-galactose (R00955, EC 2.7.7.12). Catalysed by UDPglucose--hexose-1-phosphate uridylyltransferase: THEMA_00155, THEMA_08375.
Step 4: UDP-alpha-D-galactose <=> UDP-glucose. UDP-glucose <=> UDP-alpha-D-galactose (R00291, EC 5.1.3.2). Catalysed by UDP-glucose 4-epimerase: THEMA_02130.

Further reactions:
- D-Tagatose 6-phosphate <=> D-Tagatose 1,6-bisphosphate. D-Tagatose 6-phosphate + ATP <=> D-Tagatose 1,6-bisphosphate + ADP (R03236, EC 2.7.1.11). Catalysed by 6-phosphofructokinase 1: THEMA_03680; ATP-dependent phosphofructokinase / diphosphate-dependent phosphofructokinase: THEMA_03280.
- D-Tagatose 6-phosphate <=> D-Tagatose 1,6-bisphosphate. CTP + D-Tagatose 6-phosphate <=> CDP + D-Tagatose 1,6-bisphosphate (R03237, EC 2.7.1.11). Catalysed by 6-phosphofructokinase 1: THEMA_03680.
- D-Tagatose 6-phosphate <=> D-Tagatose 1,6-bisphosphate. UTP + D-Tagatose 6-phosphate <=> UDP + D-Tagatose 1,6-bisphosphate (R03238, EC 2.7.1.11). Catalysed by 6-phosphofructokinase 1: THEMA_03680.
- D-Tagatose 6-phosphate <=> D-Tagatose 1,6-bisphosphate. ITP + D-Tagatose 6-phosphate <=> IDP + D-Tagatose 1,6-bisphosphate (R03239, EC 2.7.1.11). Catalysed by 6-phosphofructokinase 1: THEMA_03680.
- D-Galactose <=> D-Tagatose (R13545, EC 5.3.1.4). Catalysed by L-arabinose isomerase: THEMA_03345.
- Lactose => alpha-D-Glucose + D-Galactose. Lactose + H2O <=> alpha-D-Glucose + D-Galactose (R01678, EC 3.2.1.23). Catalysed by beta-galactosidase: THEMA_08365.
- alpha-D-Glucose <=> alpha-D-Glucose 6-phosphate. ATP + alpha-D-Glucose <=> ADP + alpha-D-Glucose 6-phosphate (R01786, EC 2.7.1.2). Catalysed by glucokinase: THEMA_06955.
- Galactan => D-Galactose. Galactan + H2O <=> D-Galactose + Galactan (R01105, EC 3.2.1.23). Catalysed by beta-galactosidase: THEMA_08365; beta-galactosidase: THEMA_03175, THEMA_08355.
- alpha-D-Galactosyl-(1->3)-1D-myo-inositol <=> D-Galactose + myo-Inositol. alpha-D-Galactosyl-(1->3)-1D-myo-inositol + H2O <=> myo-Inositol + D-Galactose (R01194, EC 3.2.1.22). Catalysed by alpha-galactosidase: THEMA_08370.
- Raffinose => Sucrose. Raffinose + H2O <=> D-Galactose + Sucrose (R01103, EC 3.2.1.22). Catalysed by alpha-galactosidase: THEMA_08370.
- Sucrose => D-Glucose + D-Fructose. Sucrose + H2O <=> D-Fructose + D-Glucose (R00801, EC 3.2.1.26). Catalysed by beta-fructofuranosidase: THEMA_07250.
- Raffinose => Melibiose. Raffinose + H2O <=> Melibiose + D-Fructose (R02410, EC 3.2.1.26). Catalysed by beta-fructofuranosidase: THEMA_07250.
- Melibiose => D-Galactose + D-Glucose. Melibiose + H2O <=> D-Galactose + D-Glucose (R01101, EC 3.2.1.22). Catalysed by alpha-galactosidase: THEMA_08370.
- Stachyose => D-Galactose + Raffinose. Stachyose + H2O <=> Raffinose + D-Galactose (R03634, EC 3.2.1.22). Catalysed by alpha-galactosidase: THEMA_08370.
- Stachyose => D-Gal alpha 1->6D-Gal alpha 1->6D-Glucose. Stachyose + H2O <=> D-Gal alpha 1->6D-Gal alpha 1->6D-Glucose + D-Fructose (R03635, EC 3.2.1.26). Catalysed by beta-fructofuranosidase: THEMA_07250.
- D-Gal alpha 1->6D-Gal alpha 1->6D-Glucose => Melibiose + D-Galactose. D-Gal alpha 1->6D-Gal alpha 1->6D-Glucose + H2O <=> D-Galactose + Melibiose (R05549, EC 3.2.1.22). Catalysed by alpha-galactosidase: THEMA_08370.
- 3-beta-D-Galactosyl-sn-glycerol <=> Glycerol + D-Galactose. 3-beta-D-Galactosyl-sn-glycerol + H2O <=> D-Galactose + Glycerol (R01104, EC 3.2.1.22). Catalysed by alpha-galactosidase: THEMA_08370.
- Epimelibiose <=> D-Mannose + D-Galactose. Epimelibiose + H2O <=> D-Mannose + D-Galactose (R01329, EC 3.2.1.22). Catalysed by alpha-galactosidase: THEMA_08370.
- Melibiitol <=> D-Sorbitol + D-Galactose. Melibiitol + H2O <=> D-Sorbitol + D-Galactose (R02926, EC 3.2.1.22). Catalysed by alpha-galactosidase: THEMA_08370.

Modules complete in this genome:
- Galactose degradation, Leloir pathway, galactose => alpha-D-glucose-1P (M00632)
- UDP-Gal biosynthesis, Gal => UDP-Gal (M00554)
